One subsystem of EMBL GEMs Bacillus ndiopicus, a genome-scale metabolic model of Bacillus ndiopicus: 8 reactions and 5 genes.
The model file names no subsystems; reactions are grouped by the subsystem or pathway that their identifiers have in BiGG, VMH, KEGG or MetaCyc, so a group may be only a fragment of its pathway.

reaction | equation | compartment | EC | gene rule | PMID
Acetate kinase | Acetate + ATP <-> Acetyl phosphate + ADP | cytosol | 2.7.2.15 | WP_042473279.1 | -
D-Lactaldehyde NAD+ oxidoreductase (glutathione-formylating) | Reduced glutathione + D-Lactaldehyde + NAD+ <-> H+ + (R)-S-Lactoylglutathione + NADH | cytosol | - | - | -
D-lactate dehydrogenase | D-Lactate + NAD+ <-> H+ + NADH + Pyruvate | cytosol | 1.1.1.28 | - | -
Succinyl-CoA:acetate CoA transferase | Acetate + Succinyl-CoA <-> Acetyl-CoA + Succinate | cytosol | 2.8.3.18 | WP_042476996.1 | -
Acetaldehyde dehydrogenase (acetylating) | Acetaldehyde + CoA + NAD+ <-> Acetyl-CoA + H+ + NADH | cytosol | 1.2.1.10 | WP_052344369.1 or (WP_042471113.1 and WP_042475966.1) | -
Acetaldehyde dehydrogenase | Acetyl-CoA + 2 H+ + 2 NADH -> CoA + Ethanol + 2 NAD+ | cytosol | - | WP_052344369.1 | -
Alcohol dehydrogenase (ethanol) | Ethanol + NAD+ <-> Acetaldehyde + H+ + NADH | cytosol | 1.1.1.71 | WP_052344369.1 | -
Alcohol dehydrogenase  reverse rxn  acetaldehyde   ethanol | Acetaldehyde + H+ + NADH -> Ethanol + NAD+ | cytosol | 1.1.1.71 | WP_052344369.1 | -

Subsystem: Pyruvate metabolism